Pathway: Lysine biosynthesis - Caloramator sp. E03
KEGG pathway cale00300
Organism: Caloramator sp. E03 (Prokaryotes > Bacteria > Clostridia > Caloramator)
The steps and any description are KEGG's general ones. This genome's genes are matched to them by orthology.
Class: Metabolism > Amino acid metabolism

Lysine biosynthesis, succinyl-DAP pathway, aspartate => lysine (module M00016, complete in this genome)
1. L-Aspartate => 4-Phospho-L-aspartate. ATP + L-Aspartate <=> ADP + 4-Phospho-L-aspartate (R00480, EC 2.7.2.4). Catalysed by aspartate kinase: dapG (FDN13_03890), FDN13_12970, dapG (FDN13_00470).
2. 4-Phospho-L-aspartate => L-Aspartate 4-semialdehyde. L-Aspartate 4-semialdehyde + Orthophosphate + NADP+ <=> 4-Phospho-L-aspartate + NADPH + H+ (R02291, EC 1.2.1.11). Catalysed by aspartate-semialdehyde dehydrogenase: FDN13_04080.
3. L-Aspartate 4-semialdehyde => (2S,4S)-4-Hydroxy-2,3,4,5-tetrahydrodipicolinate. L-Aspartate 4-semialdehyde + Pyruvate <=> (2S,4S)-4-Hydroxy-2,3,4,5-tetrahydrodipicolinate + H2O (R10147, EC 4.3.3.7). Catalysed by 4-hydroxy-tetrahydrodipicolinate synthase: FDN13_04085, dapA (FDN13_12755).
4. (2S,4S)-4-Hydroxy-2,3,4,5-tetrahydrodipicolinate => 2,3,4,5-Tetrahydrodipicolinate. 2,3,4,5-Tetrahydrodipicolinate + NAD+ + H2O <=> (2S,4S)-4-Hydroxy-2,3,4,5-tetrahydrodipicolinate + NADH + H+ (R04198, EC 1.17.1.8). Catalysed by 4-hydroxy-tetrahydrodipicolinate reductase: FDN13_04090. Alternatively: 2,3,4,5-Tetrahydrodipicolinate + NADP+ + H2O <=> (2S,4S)-4-Hydroxy-2,3,4,5-tetrahydrodipicolinate + NADPH + H+ (R04199, EC 1.17.1.8). Catalysed by 4-hydroxy-tetrahydrodipicolinate reductase: FDN13_04090.
5. 2,3,4,5-Tetrahydrodipicolinate => N-Succinyl-2-L-amino-6-oxoheptanedioate. Succinyl-CoA + 2,3,4,5-Tetrahydrodipicolinate + H2O <=> CoA + N-Succinyl-2-L-amino-6-oxoheptanedioate (R04365, EC 2.3.1.117). Catalysed by 2,3,4,5-tetrahydropyridine-2,6-dicarboxylate N-succinyltransferase: dapD (FDN13_04100).
6. N-Succinyl-2-L-amino-6-oxoheptanedioate <=> N-Succinyl-LL-2,6-diaminoheptanedioate. N-Succinyl-LL-2,6-diaminoheptanedioate + 2-Oxoglutarate <=> N-Succinyl-2-L-amino-6-oxoheptanedioate + L-Glutamate (R04475, EC 2.6.1.17). Catalysed by acetylornithine/N-succinyldiaminopimelate aminotransferase: FDN13_12395.
7. N-Succinyl-LL-2,6-diaminoheptanedioate => LL-2,6-Diaminoheptanedioate. N-Succinyl-LL-2,6-diaminoheptanedioate + H2O <=> Succinate + LL-2,6-Diaminoheptanedioate (R02734, EC 3.5.1.18). Catalysed by succinyl-diaminopimelate desuccinylase: pepV (FDN13_07015).
8. LL-2,6-Diaminoheptanedioate <=> meso-2,6-Diaminoheptanedioate (R02735, EC 5.1.1.7). Catalysed by diaminopimelate epimerase: FDN13_00020.
9. meso-2,6-Diaminoheptanedioate => L-Lysine. meso-2,6-Diaminoheptanedioate <=> L-Lysine + CO2 (R00451, EC 4.1.1.20). Catalysed by diaminopimelate decarboxylase: lysA (FDN13_13000).

Further reactions
* 2-Oxoadipate <=> L-2-Aminoadipate. L-2-Aminoadipate + 2-Oxoglutarate <=> 2-Oxoadipate + L-Glutamate (R01939, EC 2.6.1.39). Catalysed by 2-aminoadipate transaminase: FDN13_00625.
* N-Acetyl-L-2-amino-6-oxopimelate => N6-Acetyl-LL-2,6-diaminoheptanedioate. N6-Acetyl-LL-2,6-diaminoheptanedioate + 2-Oxoglutarate <=> N-Acetyl-L-2-amino-6-oxopimelate + L-Glutamate (R04467, EC 2.6.1.-). Catalysed by aminotransferase: FDN13_04095.
* 2,3,4,5-Tetrahydrodipicolinate <=> LL-2,6-Diaminoheptanedioate. LL-2,6-Diaminoheptanedioate + 2-Oxoglutarate <=> 2,3,4,5-Tetrahydrodipicolinate + L-Glutamate + H2O (R07613, EC 2.6.1.83). Catalysed by LL-diaminopimelate aminotransferase: FDN13_00030.
* meso-2,6-Diaminoheptanedioate => UDP-N-acetylmuramoyl-L-alanyl-gamma-D-glutamyl-meso-2,6-diaminopimelate. ATP + UDP-N-acetylmuramoyl-L-alanyl-D-glutamate + meso-2,6-Diaminoheptanedioate <=> ADP + Orthophosphate + UDP-N-acetylmuramoyl-L-alanyl-gamma-D-glutamyl-meso-2,6-diaminopimelate (R02788, EC 6.3.2.13). Catalysed by UDP-N-acetylmuramoyl-L-alanyl-D-glutamate--2,6-diaminopimelate ligase: FDN13_02110.
* UDP-N-acetylmuramoyl-L-alanyl-gamma-D-glutamyl-meso-2,6-diaminopimelate => UDP-N-acetylmuramoyl-L-alanyl-D-glutamyl-6-carboxy-L-lysyl-D-alanyl-D-alanine. ATP + UDP-N-acetylmuramoyl-L-alanyl-gamma-D-glutamyl-meso-2,6-diaminopimelate + D-Alanyl-D-alanine <=> ADP + Orthophosphate + UDP-N-acetylmuramoyl-L-alanyl-D-glutamyl-6-carboxy-L-lysyl-D-alanyl-D-alanine (R04617, EC 6.3.2.10). Catalysed by UDP-N-acetylmuramoyl-tripeptide--D-alanyl-D-alanine ligase: FDN13_13220.
* L-Homoserine <=> L-Aspartate 4-semialdehyde. L-Homoserine + NAD+ <=> L-Aspartate 4-semialdehyde + NADH + H+ (R01773, EC 1.1.1.3). Catalysed by homoserine dehydrogenase: FDN13_03885.
* L-Homoserine <=> L-Aspartate 4-semialdehyde. L-Homoserine + NADP+ <=> L-Aspartate 4-semialdehyde + NADPH + H+ (R01775, EC 1.1.1.3). Catalysed by homoserine dehydrogenase: FDN13_03885.

Compounds on the reference map, across all species
Acetyl-CoA; 2-Oxoglutarate; L-Lysine; L-Aspartate; L-Homoserine; 2-Oxoadipate; L-Aspartate 4-semialdehyde; N6-(L-1,3-Dicarboxypropyl)-L-lysine; LL-2,6-Diaminoheptanedioate; meso-2,6-Diaminoheptanedioate; L-2-Aminoadipate; (R)-2-Hydroxybutane-1,2,4-tricarboxylate; 4-Phospho-L-aspartate; L-2-Amino-6-oxoheptanedioate; 2,3,4,5-Tetrahydrodipicolinate; (Z)-But-1-ene-1,2,4-tricarboxylate; L-2-Aminoadipate 6-semialdehyde; N6-Acetyl-LL-2,6-diaminoheptanedioate; N-Succinyl-LL-2,6-diaminoheptanedioate; N-Succinyl-2-L-amino-6-oxoheptanedioate; UDP-N-acetylmuramoyl-L-alanyl-gamma-D-glutamyl-meso-2,6-diaminopimelate; UDP-N-acetylmuramoyl-L-alanyl-D-glutamyl-6-carboxy-L-lysyl-D-alanyl-D-alanine; alpha-Aminoadipoyl-S-acyl enzyme; N-Acetyl-L-2-amino-6-oxopimelate; L-2-Aminoadipate adenylate; Homoisocitrate; L-Pyrrolysine; LysW-gamma-L-alpha-aminoadipate; LysW-gamma-L-alpha-aminoadipyl 6-phosphate; LysW-gamma-L-alpha-aminoadipate 6-semialdehyde; LysW-gamma-L-lysine; (2S,4S)-4-Hydroxy-2,3,4,5-tetrahydrodipicolinate; (2R,3R)-3-Methylornithine; (2R,3R)-3-Methylornithinyl-N6-lysine; (2R,3R)-3-Methylglutamyl-5-semialdehyde-N6-lysine

Modules complete in this genome
* Lysine biosynthesis, DAP aminotransferase pathway, aspartate => lysine (M00527)
* Lysine biosynthesis, succinyl-DAP pathway, aspartate => lysine (M00016)

Related pathways
* Glycolysis / Gluconeogenesis; Citrate cycle (TCA cycle); Alanine, aspartate and glutamate metabolism; Glycine, serine and threonine metabolism; Lysine degradation; Peptidoglycan biosynthesis; Pyruvate metabolism
